DNA replication - Trueperella pyogenes TP6375
KEGG pathway tpy03030
Organism: Trueperella pyogenes TP6375 (Prokaryotes > Bacteria > Actinomycetota > Trueperella)
The steps and any description are KEGG's general ones. This genome's genes are matched to them by orthology.
Class: Genetic Information Processing > Replication and repair

## Genes
- CQ11_01030: DNA polymerase III subunit epsilon [K02342; EC 2.7.7.7]
- CQ11_01085: DNA polymerase III subunit epsilon [K02342; EC 2.7.7.7]
- CQ11_04400: DNA polymerase III subunit epsilon [K02342; EC 2.7.7.7]
- CQ11_01565: DNA polymerase III subunit alpha [K02337; EC 2.7.7.7]
- CQ11_06475: DNA polymerase III subunit gamma/tau [K02343; EC 2.7.7.7]
- CQ11_08430: DNA polymerase III subunit delta' [K02341; EC 2.7.7.7]
- CQ11_02820: DNA polymerase III subunit delta [K02340; EC 2.7.7.7]
- CQ11_07600: DNA polymerase III subunit beta [K02338; EC 2.7.7.7]
- CQ11_07465: helicase DnaB [K02314; EC 5.6.2.3]
- CQ11_01505: DNA primase [K02316; EC 2.7.7.101]
- CQ11_02335: single-stranded DNA-binding protein [K03111]
- CQ11_07495: single-stranded DNA-binding protein [K03111]
- CQ11_07730: hypothetical protein [K03469; EC 3.1.26.4]
- CQ11_02050: ribonuclease HII [K03470; EC 3.1.26.4]
- CQ11_10645: NAD-dependent DNA ligase LigA [K01972; EC 6.5.1.2]
